Organism: Oryza alta
Source: MapMan bin assignment (PLAZA 5.0)

Genes assigned to this bin (2):
- GWHGAZTO047541
- GWHGAZTO094206

MapMan bin: Photosynthesis > photophosphorylation > chlororespiration > NADH dehydrogenase-like (NDH) complex > subcomplex B > component PnsB1/NDF1
Identifier: 1.1.8.1.3.1
Parent bin: Photosynthesis > photophosphorylation > chlororespiration > NADH dehydrogenase-like (NDH) complex > subcomplex B
